MapMan bin: Solute transport > channels > VIC superfamily > voltage-gated calcium cation channel (TPC)
Species: Trochodendron aralioides
Database: MapMan bin assignment (PLAZA 5.0)
Identifier: 24.3.2.1
Parent bin: Solute transport > channels > VIC superfamily

Genes assigned to this bin (3):
- TAR624G0173
- TAR624G0523
- TAR624G0345
